A KEGG organism pathway
Organism: Agelaius tricolor (tricolored blackbird) (Eukaryotes > Animals > Birds > Passeriformes)
Projected from a reference pathway through KEGG orthologs, so not all of it need apply to this organism.
Only part of this genome's gene assignments is listed here.

Genes:
- DAG1 (139596021): dystroglycan 1 [K06265]
- TFRC (139594999): transferrin receptor [K06503]
- LAMP2 (139597277): lysosomal-associated membrane protein 1/2 [K06528]
- 139585925: C-type lectin domain family 4 member L/M [K06563]
- MYH9 (139587968): myosin-9 isoform X1 [K10352]
- MYH11 (139598163): myosin-11 [K10352]
- MYH10 (139602734): myosin-10 isoform X1 [K10352]
- PCDH9 (139591883): protocadherin delta 1 [K16498]
- PCDH7 (139592533): protocadherin delta 1 [K16498]
- PCDH11X (139597151): protocadherin delta 1 [K16498]
- PCDH1 (139597565): protocadherin delta 1 [K16498]
- PCDH20 (139600290): protocadherin delta 1 [K16498]

The pathway described above: Virion - Lassa virus and SFTS virus - Agelaius tricolor (tricolored blackbird)
KEGG pathway atrc03273
Class: Genetic Information Processing > Information processing in viruses
